Biotin biosynthesis in Globisporangium ultimum DAOM BR144

Class: Cofactor biosynthesis. Proteins placed by automatic annotation (unreviewed entries).

Other members. Genes: PYU1_G008144 (K3WT66), PYU1_G013041 (K3X769)
